Amino acid metabolism > biosynthesis > pyruvate family
Oryza sativa Kitaake, MapMan bin assignment (PLAZA 5.0)

Identifier: 4.1.3
Parent bin: Amino acid metabolism > biosynthesis
Child terms with annotated genes: Amino acid metabolism > biosynthesis > pyruvate family > alanine (5); Amino acid metabolism > biosynthesis > pyruvate family > pyruvate-derived amino acids (18)

Amino acid metabolism > biosynthesis > pyruvate family > alanine (5):
OsKitaake10g082000 OsKitaake10g082100 OsKitaake09g110700 OsKitaake03g065000 OsKitaake07g230900

Amino acid metabolism > biosynthesis > pyruvate family > pyruvate-derived amino acids (18):
- OsKitaake01g263600
- OsKitaake03g099300
- OsKitaake03g005600
- OsKitaake08g249500
- OsKitaake02g241800
- OsKitaake10g182900
- OsKitaake12g030800
- OsKitaake11g093901
- OsKitaake02g272900
- OsKitaake02g183100
- OsKitaake11g027000
- OsKitaake05g259300
- OsKitaake04g223200
- OsKitaake05g271700
- OsKitaake03g276700
- OsKitaake04g106500
- OsKitaake02g020500
- OsKitaake04g106900
